Organism: Brassica rapa
Source: MapMan bin assignment (PLAZA 5.0)

Outer membrane TOM system (17):
BraA03t09705Z, BraA03t13306Z, BraA06t27627Z, BraA06t23528Z, BraA07t28970Z, BraA09t37677Z, BraA04t17214Z, BraA09t39360Z, BraA09t37134Z, BraA10t42522Z, BraA02t08513Z, BraA04t17117Z, BraA10t44908Z, BraA08t34584Z, BraA04t17123Z, BraA02t04940Z, BraA05t21795Z

Outer membrane SAM insertion system (5):
BraA03t12851Z, BraA05t22612Z, BraA07t27967Z, BraA09t36865Z, BraA10t45116Z

Inner membrane TIM system (26):
BraA01t04287Z BraA02t04739Z BraA02t06865Z BraA03t09481Z BraA03t09847Z BraA03t11226Z BraA03t11305Z BraA04t18662Z BraA05t19270Z BraA05t19822Z BraA05t20623Z BraA06t24498Z BraA06t25800Z BraA07t27815Z BraA07t30103Z BraA07t31443Z BraA08t32078Z BraA08t34875Z BraA08t34876Z BraA08t34877Z BraA08t35016Z BraA09t35678Z BraA09t36939Z BraA09t40222Z BraA09t40599Z
BraA10t45319Z

Inner membrane TIM22 insertion system (10):
BraA09t41369Z, BraA09t37226Z, BraA03t10945Z, BraA01t02647Z, BraA08t34977Z, BraA07t30541Z, BraA04t17797Z, BraA05t20500Z, BraA01t01568Z, BraA07t31618Z

Inner membrane presequence-dependent insertion system (3):
BraA02t09128Z, BraA03t11780Z, BraA06t25816Z

MapMan bin: Protein translocation > mitochondrion
Identifier: 23.2
Parent bin: Protein translocation
Child terms with annotated genes: Protein translocation > mitochondrion > outer mitochondrion membrane TOM translocation system (17); Protein translocation > mitochondrion > outer mitochondrion membrane SAM insertion system (5); Protein translocation > mitochondrion > inner mitochondrion membrane TIM translocation system (26); Protein translocation > mitochondrion > inner mitochondrion membrane TIM22 insertion system (10); Protein translocation > mitochondrion > inner mitochondrion membrane presequence-dependent insertion system (3)
